Organism: Petunia axillaris
Source: MapMan bin assignment (PLAZA 5.0)

Genes assigned to this bin (1):
- Peaxi162Scf00003g03627

MapMan bin: Protein translocation > nucleus > nucleocytoplasmic transport > nuclear pore complex (NPC) > outer ring > scaffold nucleoporin (RAE1)
Identifier: 23.5.1.1.1.9
Parent bin: Protein translocation > nucleus > nucleocytoplasmic transport > nuclear pore complex (NPC) > outer ring
